Histidine metabolism - Ereboglobus luteus
KEGG pathway elut00340
Organism: Ereboglobus luteus (Prokaryotes > Bacteria > Verrucomicrobiota > Ereboglobus)
The steps and any description are KEGG's general ones. This genome's genes are matched to them by orthology.
Class: Metabolism > Amino acid metabolism

## Histidine biosynthesis, PRPP => histidine (module M00026, partly present)
Step 1: 5-Phospho-alpha-D-ribose 1-diphosphate <=> 1-(5-Phospho-D-ribosyl)-ATP. 1-(5-Phospho-D-ribosyl)-ATP + Diphosphate <=> ATP + 5-Phospho-alpha-D-ribose 1-diphosphate (R01071, EC 2.4.2.17). Catalysed by ATP phosphoribosyltransferase: CKA38_13375.
Step 2: 1-(5-Phospho-D-ribosyl)-ATP => Phosphoribosyl-AMP. Reaction R04035. No gene is listed for this step.
Step 3: Phosphoribosyl-AMP => 5-(5-Phospho-D-ribosylaminoformimino)-1-(5-phosphoribosyl)-imidazole-4-carboxamide. Phosphoribosyl-AMP + H2O <=> 5-(5-Phospho-D-ribosylaminoformimino)-1-(5-phosphoribosyl)-imidazole-4-carboxamide (R04037, EC 3.5.4.19). Catalysed by phosphoribosyl-AMP cyclohydrolase: CKA38_11225.
Step 4: 5-(5-Phospho-D-ribosylaminoformimino)-1-(5-phosphoribosyl)-imidazole-4-carboxamide <=> N-(5'-Phospho-D-1'-ribulosylformimino)-5-amino-1-(5''-phospho-D-ribosyl)-4-imidazolecarboxamide (R04640, EC 5.3.1.16). Catalysed by phosphoribosylformimino-5-aminoimidazole carboxamide ribotide isomerase: hisA (CKA38_04690).
Step 5: N-(5'-Phospho-D-1'-ribulosylformimino)-5-amino-1-(5''-phospho-D-ribosyl)-4-imidazolecarboxamide => D-erythro-1-(Imidazol-4-yl)glycerol 3-phosphate. N-(5'-Phospho-D-1'-ribulosylformimino)-5-amino-1-(5''-phospho-D-ribosyl)-4-imidazolecarboxamide + L-Glutamine <=> D-erythro-1-(Imidazol-4-yl)glycerol 3-phosphate + 1-(5'-Phosphoribosyl)-5-amino-4-imidazolecarboxamide + L-Glutamate (R04558, EC 4.3.2.10). Catalysed by imidazole glycerol-phosphate synthase subunit HisF: CKA38_13220.
Step 6: D-erythro-1-(Imidazol-4-yl)glycerol 3-phosphate => 3-(Imidazol-4-yl)-2-oxopropyl phosphate. D-erythro-1-(Imidazol-4-yl)glycerol 3-phosphate <=> 3-(Imidazol-4-yl)-2-oxopropyl phosphate + H2O (R03457, EC 4.2.1.19). Catalysed by imidazoleglycerol-phosphate dehydratase: CKA38_08620.
Step 7: 3-(Imidazol-4-yl)-2-oxopropyl phosphate <=> L-Histidinol phosphate. L-Histidinol phosphate + 2-Oxoglutarate <=> 3-(Imidazol-4-yl)-2-oxopropyl phosphate + L-Glutamate (R03243, EC 2.6.1.9). Catalysed by histidinol-phosphate aminotransferase: CKA38_02085, hisC (CKA38_08625).
Step 8: L-Histidinol phosphate => L-Histidinol. L-Histidinol phosphate + H2O <=> L-Histidinol + Orthophosphate (R03013, EC 3.1.3.15). Catalysed by histidinol-phosphatase: hisN (CKA38_03350).
Step 9: L-Histidinol => L-Histidinal. L-Histidinol + NAD+ <=> L-Histidinal + NADH + H+ (R03012, EC 1.1.1.23). Catalysed by histidinol dehydrogenase: hisD (CKA38_10160).
Step 10: L-Histidinal => L-Histidine. L-Histidinal + H2O + NAD+ <=> L-Histidine + NADH + H+ (R01163, EC 1.1.1.23). Catalysed by histidinol dehydrogenase: hisD.

## Further reactions
  4-Imidazolone-5-propanoate => N-Formimino-L-glutamate. 4-Imidazolone-5-propanoate + H2O <=> N-Formimino-L-glutamate (R02288, EC 3.5.2.7). Catalysed by imidazolonepropionase: hutI (CKA38_02030).
  Imidazole-4-acetaldehyde => Imidazole-4-acetate. Imidazole-4-acetaldehyde + NAD+ + H2O <=> Imidazole-4-acetate + NADH + H+ (R04065, EC 1.2.1.3). Catalysed by aldehyde dehydrogenase (NAD+): CKA38_11555.
